Organism: Glycine max
Source: MapMan bin assignment (MapMan store resource 533)

Genes assigned to this bin (81):
LOC100785491, LOC100800734, LOC100795210, LOC100786708, LOC100812518, LOC100791316, LOC100499984, LOC100809368, LOC100811776, LOC100801375, LOC100811099, LOC100790744, LOC100800161, LOC100782827, LOC100803252, LOC100814293, LOC100778919, LOC100799565, LOC100780540, LOC100808567, glyma.19g124300, LOC100789769, LOC100814783, LOC100796991, LOC100803177,
LOC100811549, LOC100818286, LOC100790800, LOC100811330, LOC100793886, LOC100809850, LOC100798816, LOC100795579, LOC100527488, LOC100796610, LOC100819098, LOC100789309, LOC100779793, LOC100790337, LOC100790422, LOC100797347, LOC100813190, LOC100785638, glyma.11g246300, LOC100499999, LOC100784143, LOC100820356, LOC100809811, LOC100780643, LOC100805974,
glyma.05g044700, LOC100800611, LOC100816864, LOC100811423, LOC100815043, LOC100785166, LOC100807061, LOC100776002, LOC100786183, LOC100800058, LOC100794086, LOC100790153, LOC100790937, LOC100819267, LOC100782225, LOC100807729, LOC100787033, LOC100786373, LOC100811410, LOC100820268, LOC100777318, LOC100817526, LOC100812809, LOC100815196, LOC100799346,
LOC100792260, glyma.08g001500, LOC100793230, LOC100811939, LOC100794016, LOC100805014

MapMan bin: Protein homeostasis > ubiquitin-proteasome system > ubiquitin-fold protein conjugation > ubiquitin conjugation (ubiquitylation) > ubiquitin-ligase E3 activities > RING-domain E3 ligase activities > RING-HC-class E3 ligase
Identifier: 19.2.2.1.4.3.2
Parent bin: Protein homeostasis > ubiquitin-proteasome system > ubiquitin-fold protein conjugation > ubiquitin conjugation (ubiquitylation) > ubiquitin-ligase E3 activities > RING-domain E3 ligase activities
